D-ribose degradation in Paracidovorax cattleyae

Class: Carbohydrate metabolism. Proteins placed by automatic annotation (unreviewed entries).

Sub-pathway: D-ribose 5-phosphate from beta-D-ribopyranose
Step 1 of 2: D-ribose pyranase (EC 5.4.99.62). Genes: rbsD (SAMN04489708_10485, A0A1H0MVM7)
  beta-D-ribopyranose = beta-D-ribofuranose [RHEA:25432]
Step 2 of 2: ribokinase (EC 2.7.1.15). Genes: rbsK (SAMN04489708_10486, A0A1H0MVP3)
  D-ribose + ATP = D-ribose 5-phosphate + ADP + H(+) [RHEA:13697]
